A KEGG organism pathway
Organism: Chloracidobacterium validum (Prokaryotes > Bacteria > Acidobacteriota > Chloracidobacterium)
The steps and any description are KEGG's general ones. This genome's genes are matched to them by orthology.

Genes:
* J8C06_03455: long-chain fatty acid--CoA ligase [K01897; EC 6.2.1.3]
* J8C06_15020: long-chain fatty acid--CoA ligase [K01897; EC 6.2.1.3]
* J8C06_08045: FAD-dependent oxidoreductase [K00273; EC 1.4.3.3]
* J8C06_02295: NADP-dependent isocitrate dehydrogenase [K00031; EC 1.1.1.42]
* J8C06_09845: catalase [K03781; EC 1.11.1.6]
* J8C06_08335: superoxide dismutase [K04564; EC 1.15.1.1]
* J8C06_12015: twin-arginine translocation signal domain-containing protein [K04564; EC 1.15.1.1]

Name of this pathway: Peroxisome - Chloracidobacterium validum
KEGG pathway cvl04146
Class: Cellular Processes > Transport and catabolism

Peroxisomes are essential organelles that play a key role in redox signalling and lipid homeostasis. They contribute to many crucial metabolic processes such as fatty acid oxidation, biosynthesis of ether lipids and free radical detoxification. The biogenesis of peroxisomes starts with the early peroxins PEX3, PEX16 and PEX19 and proceeds via several steps. The import of membrane proteins into peroxisomes needs PEX19 for recognition, targeting and insertion via docking at PEX3. Matrix proteins in the cytosol are recognized by peroxisomal targeting signals (PTS) and transported to the docking complex at the peroxisomal membrane. Peroxisomes' deficiencies lead to severe and often fatal inherited peroxisomal disorders (PD). PDs are usually classified in two groups. The first group is disorders of peroxisome biogenesis which include Zellweger syndrome, and the second group is single peroxisomal enzyme deficiencies.
